One subsystem of 701042.4 (emmamglass/ProbioticsAndWomensHealth), a genome-scale metabolic model of Mycobacterium marseillense: 8 reactions and 52 genes.
The model file names no subsystems; reactions are grouped by the subsystem or pathway that their identifiers have in BiGG, VMH, KEGG or MetaCyc, so a group may be only a fragment of its pathway.
The model names genes by KEGG entries, such as mcht:MCHIJ_42380. These are probably homologs, not this organism's own genes.

reaction | equation | compartment | EC | gene rule | PMID
3-hydroxy-5-methylhex-4-enoyl-CoA hydro-lyase | (2E)-5-Methylhexa-2,4-dienoyl-CoA + H2O <=> 3-Hydroxy-5-methylhex-4-enoyl-CoA | cytosol | 4.2.1.-, 4.2.1.17 | mcht:MCHIJ_42380 or mmal:CKJ54_12780 or mmal:CKJ54_05790 or mmal:CKJ54_08380 or mmal:CKJ54_15700 or mmal:CKJ54_02690 or mmal:CKJ54_20895 or mmal:CKJ54_13205 or mmal:CKJ54_20885 or sdf:ACG33_12435 or mmal:CKJ54_01185 or mmal:CKJ54_03765 or mmal:CKJ54_15915 or mmal:CKJ54_05355 or dih:G7047_23800 or mmal:CKJ54_04445 or mmal:CKJ54_16535 or mmal:CKJ54_02815 or mmal:CKJ54_14460 or mye:AB431_01850 or mmal:CKJ54_12635 or mmal:CKJ54_08285 or mmal:CKJ54_12655 or mye:AB431_14425 or mmal:CKJ54_23205 or nca:Noca_0802 or mmal:CKJ54_21820 or mmal:CKJ54_03620 or mmal:CKJ54_06980 or mmal:CKJ54_05360 or mmal:CKJ54_04750 or mmal:CKJ54_11665 or mmal:CKJ54_07475 or mmal:CKJ54_17715 or mmal:CKJ54_02520 or mmal:CKJ54_21080 or mmal:CKJ54_04220 or mmal:CKJ54_17920 | -
3-hydroxy-5-methylhex-4-enoyl-CoA:NAD+ oxidoreductase | NAD + 3-Hydroxy-5-methylhex-4-enoyl-CoA <=> 5-Methyl-3-oxo-4-hexenoyl-CoA + NADH + H+ | cytosol | 1.1.1.35 | mmal:CKJ54_04220 | -
3-methylcrotonyl-CoA:acetyl-CoA C-acyltransferase | 5-Methyl-3-oxo-4-hexenoyl-CoA + CoA <=> Acetyl-CoA + Dimethylacryloyl-CoA | cytosol | 2.3.1.-, 2.3.1.16 | taq:TO73_1018 or mmal:CKJ54_09190 or mmal:CKJ54_19175 or mmal:CKJ54_03630 or mmal:CKJ54_05750 or mmal:CKJ54_16495 or mmal:CKJ54_03865 | -
7-methyl-3-oxo-6-octenoyl-CoA:acetyl-CoA C-acyltransferase | 7-Methyl-3-oxo-6-octenoyl-CoA + CoA <=> 5-Methylhex-4-enoyl-CoA + Acetyl-CoA | cytosol | 2.3.1.-, 2.3.1.16 | taq:TO73_1018 or mmal:CKJ54_09190 or mmal:CKJ54_19175 or mmal:CKJ54_03630 or mmal:CKJ54_05750 or mmal:CKJ54_16495 or mmal:CKJ54_03865 | -
rxn07876 | (R)-(+)-Citronellal + H2O + NAD <=> Citronellate + NADH + 2 H+ | cytosol | 1.2.1.- | mmal:CKJ54_03550 or mmal:CKJ54_17950 or mmal:CKJ54_19110 or noa:BKM31_49855 | -
citronellyl-CoA ligase | Citronellate + ATP + CoA => Citronellyl-CoA + PPi + AMP + H+ | cytosol | 6.2.1.- | saln:SALB1_1781 or kim:G3T16_08960 | -
rxn07885 | (S)-(-)-Citronellal + H2O + NAD <=> NADH + 2 H+ + Citronellate | cytosol | 1.2.1.- | mmal:CKJ54_03550 or mmal:CKJ54_17950 or mmal:CKJ54_19110 or noa:BKM31_49855 | -
3-Hydroxy-3-(4-Methylpent-3-En-1-Yl)Glutaryl-Coa Acetate-Lyase (7-Methyl-3-Oxooct-6-Enoyl-Coa-Forming) | 3-Hydroxy-3-(4-methylpent-3-en-1-yl)glutaryl-CoA <=> 7-Methyl-3-oxo-6-octenoyl-CoA + Acetate | cytosol | 4.1.3.26, 4.1.3.4 | mmal:CKJ54_18410 | -

Genes: mcht:MCHIJ_42380, mmal:CKJ54_12780, mmal:CKJ54_05790, mmal:CKJ54_08380, mmal:CKJ54_15700, mmal:CKJ54_02690, mmal:CKJ54_20895, mmal:CKJ54_13205, mmal:CKJ54_20885, sdf:ACG33_12435, mmal:CKJ54_01185, mmal:CKJ54_03765, mmal:CKJ54_15915, mmal:CKJ54_05355, dih:G7047_23800, mmal:CKJ54_04445, mmal:CKJ54_16535, mmal:CKJ54_02815, mmal:CKJ54_14460, mye:AB431_01850, mmal:CKJ54_12635, mmal:CKJ54_08285, mmal:CKJ54_12655, mye:AB431_14425, mmal:CKJ54_23205, nca:Noca_0802, mmal:CKJ54_21820, mmal:CKJ54_03620, mmal:CKJ54_06980, mmal:CKJ54_05360, mmal:CKJ54_04750, mmal:CKJ54_11665, mmal:CKJ54_07475, mmal:CKJ54_17715, mmal:CKJ54_02520, mmal:CKJ54_21080, mmal:CKJ54_04220, mmal:CKJ54_17920, taq:TO73_1018, mmal:CKJ54_09190, mmal:CKJ54_19175, mmal:CKJ54_03630, mmal:CKJ54_05750, mmal:CKJ54_16495, mmal:CKJ54_03865, saln:SALB1_1781, kim:G3T16_08960, mmal:CKJ54_03550, mmal:CKJ54_17950, mmal:CKJ54_19110, noa:BKM31_49855, mmal:CKJ54_18410

Subsystem: Geraniol degradation